MapMan bin: Lipid metabolism > fatty acid biosynthesis > citrate shuttle > ATP-dependent citrate lyase heterodimer > alpha chain
Species: Aquilegia oxysepala
Database: MapMan bin assignment (PLAZA 5.0)
Identifier: 5.1.1.2.1
Parent bin: Lipid metabolism > fatty acid biosynthesis > citrate shuttle > ATP-dependent citrate lyase heterodimer

Genes assigned to this bin (1):
- Aqoxy3G01074
